Polypeptide chain elongation in Plasmodium coatneyi

Class: Protein biosynthesis. Proteins placed by automatic annotation (unreviewed entries).

Other members. Genes: PCOAH_00053490 (A0A1B1E7H9)
